RNA polymerase - Chaetura pelagica (chimney swift)
KEGG pathway cpea03020
Organism: Chaetura pelagica (chimney swift) (Eukaryotes > Animals > Birds > other Neoaves)
Derived from the reference map by orthology, which does not show that the pathway is active here.
Class: Genetic Information Processing > Transcription

Genes
* POLR2B (104387176): DNA-directed RNA polymerase II subunit RPB2 [K03010; EC 2.7.7.6]
* POLR2C (104394747): DNA-directed RNA polymerase II subunit RPB3 [K03011]
* 104396229: DNA-directed RNA polymerase II subunit RPB11-a-like [K03008]
* POLR2D (104385130): DNA-directed RNA polymerase II subunit RPB4 [K03012]
* POLR3B (104396009): DNA-directed RNA polymerase III subunit RPC2 [K03021; EC 2.7.7.6]
* POLR3A (104391448): DNA-directed RNA polymerase III subunit RPC1 [K03018; EC 2.7.7.6]
* 104393953: DNA-directed RNA polymerases I and III subunit RPAC2-like [K03020]
* POLR1C (104397292): DNA-directed RNA polymerases I and III subunit RPAC1 [K03027]
* POLR3C (104392808): DNA-directed RNA polymerase III subunit RPC3 [K03023]
* POLR3D (104388933): LOW QUALITY PROTEIN: DNA-directed RNA polymerase III subunit RPC4 [K03026]
* POLR3E (104393732): DNA-directed RNA polymerase III subunit RPC5 isoform X1 [K14721]
* POLR3F (104395295): DNA-directed RNA polymerase III subunit RPC6 [K03025]
* POLR3G (104388904): DNA-directed RNA polymerase III subunit RPC7 [K03024]
* POLR3H (104387585): DNA-directed RNA polymerase III subunit RPC8 isoform X1 [K03022]
* CRCP (104384914): DNA-directed RNA polymerase III subunit RPC9 [K25304]
* POLR3K (104386856): DNA-directed RNA polymerase III subunit RPC10 [K03019]
* POLR1B (104395326): DNA-directed RNA polymerase I subunit RPA2 [K03002; EC 2.7.7.6]
* POLR1A (104391058): DNA-directed RNA polymerase I subunit RPA1 [K02999; EC 2.7.7.6]
* POLR1F (104386384): DNA-directed RNA polymerase I subunit RPA43 [K03004]
* POLR1E (104395792): DNA-directed RNA polymerase I subunit RPA49 [K03005]
* POLR2E (104392459): DNA-directed RNA polymerases I, II, and III subunit RPABC1 [K03013]
* POLR2F (104395933): DNA-directed RNA polymerases I, II, and III subunit RPABC2 [K03014]
* POLR2H (104390351): DNA-directed RNA polymerases I, II, and III subunit RPABC3 isoform X1 [K03016]
* POLR2K (104396595): DNA-directed RNA polymerases I, II, and III subunit RPABC4 [K03009]
